Organism: Novosphingobium aromaticivorans DSM 12444. Proteins placed by automatic annotation (unreviewed entries).

Sub-pathway: phenylpyruvate from prephenate
Step 1 of 1: prephenate dehydratase (EC 4.2.1.51). Genes: Saro_0467 (Q2GB58)
  prephenate + H(+) = 3-phenylpyruvate + CO2 + H2O [RHEA:21648]

Pathway: L-phenylalanine biosynthesis (amino-acid biosynthesis) in Novosphingobium aromaticivorans DSM 12444.
